AGORA2 Sneathia sanguinegens CCUG41628: Pyrimidine catabolism
Organism: Sneathia sanguinegens CCUG41628
11 reactions and 6 genes.

1. DCMP Deaminase, EC 3.5.4.12
   dCMP + H2O + H+ <-> dUMP + Ammonium  (cytosol)
   Genes: AWT65_RS03025
   Rhea 22927; KEGG R01663; MetaNetX MNXR97185

2. 5-Nucleotidase (dUMP), EC 3.1.3.5, 3.1.3.89
   dUMP + H2O -> Deoxyuridine + phosphate  (cytosol)
   Genes: AWT65_RS04550
   Rhea 29358; KEGG R02102; MetaNetX MNXR102028

3. DUTP Diphosphatase, EC 3.6.1.-, 3.6.1.23, 3.6.1.9
   dUTP + H2O -> dUMP + H+ + Diphosphate  (cytosol)
   Genes: AWT65_RS01600
   Rhea 10251; KEGG R02100; MetaNetX MNXR97822

4. 5-Nucleotidase (UMP), EC 3.1.3.5
   H2O + UMP -> phosphate + Uridine  (cytosol)
   Genes: AWT65_RS04550
   Rhea 29362; KEGG R00963; MetaNetX MNXR102032

5. Pyrimidine-Nucleoside Phosphorylase (Uracil), EC 2.4.2.2, 2.4.2.3
   phosphate + Uridine <-> alpha-D-Ribose 1-phosphate + uracil  (cytosol)
   Genes: AWT65_RS00430 or AWT65_RS00915
   Rhea 24391; KEGG R01876; MetaNetX MNXR103377

6. pyrimidine nucleoside phosphorylase cytosine, EC 2.4.2.2
   cytosine + alpha-D-Ribose 1-phosphate <-> Cytidine + phosphate  (cytosol)
   Genes: AWT65_RS00430
   MetaNetX MNXR4547

7. Cytidine Deaminase, EC 3.5.4.5
   Cytidine + H2O + H+ -> Ammonium + Uridine  (cytosol)
   Genes: AWT65_RS00445
   Rhea 16072; KEGG R01878; MetaNetX MNXR97039

8. 5-Nucleotidase (dCMP), EC 3.1.3.5, 3.1.3.89
   dCMP + H2O -> Deoxycytidine + phosphate  (cytosol)
   Genes: AWT65_RS04550
   Rhea 29366; KEGG R01664; MetaNetX MNXR102033

9. Deoxycytidine Deaminase, EC 3.5.4.5
   Deoxycytidine + H2O + H+ -> Deoxyuridine + Ammonium  (cytosol)
   Genes: AWT65_RS00445
   Rhea 13436; KEGG R02485; MetaNetX MNXR97207

10. 5-Nucleotidase (CMP), EC 3.1.3.5, 3.1.3.91
   CMP + H2O -> Cytidine + phosphate  (cytosol)
   Genes: AWT65_RS04550
   Rhea 29370; KEGG R00511; MetaNetX MNXR102034

11. 5-Nucleotidase (dTMP), EC 3.1.3.35, 3.1.3.5, 3.1.3.89
   dTMP + H2O -> phosphate + Thymidine  (cytosol)
   Genes: AWT65_RS04550
   Rhea 11083; KEGG R01569; MetaNetX MNXR102035

Genes: AWT65_RS00445, AWT65_RS03025, AWT65_RS01600, AWT65_RS04550, AWT65_RS00430, AWT65_RS00915